Menaquinone biosynthesis in Halolamina sp. CBA1230

Genome GCF_002025255.2 (Euryarchaeota); 7 of 12 orthologous groups present.

- MenF, Isochorismate synthase (COG1169; EC 5.4.4.2): B4589_RS00845 (WP_079232477.1, 442 aa)
- MenD, 2-succinyl-5-enolpyruvyl-6-hydroxy-3-cyclohexene-1-carboxylate synthase (COG1165; EC 2.2.1.9): B4589_RS03085 (WP_079232897.1, 599 aa)
- MenH, 2-succinyl-6-hydroxy-2,4-cyclohexadiene-1-carboxylate synthase (COG0596; EC 4.2.99.20): B4589_RS05605 (WP_079233347.1, 268 aa), B4589_RS06715 (WP_079233540.1, 273 aa), B4589_RS11090 (WP_079234330.1, 256 aa), B4589_RS12370 (WP_079234557.1, 287 aa), B4589_RS12455 (WP_079234572.1, 255 aa), B4589_RS15240 (WP_079235069.1, 357 aa)
- MenE/FadK, O-succinylbenzoic acid-CoA ligase (COG0318; EC 6.2.1.26): B4589_RS00310 (WP_079232381.1, 553 aa), B4589_RS01960 (WP_079232686.1, 651 aa), B4589_RS02920 (WP_079232863.1, 257 aa), B4589_RS05610 (WP_079233348.1, 533 aa), B4589_RS15775 (WP_079232167.1, 535 aa)
- MenB, 1,4-dihydroxy-2-naphthoyl-CoA synthase (COG0447; EC 4.1.3.36): B4589_RS03090 (WP_079232898.1, 305 aa)
- FadM, 1,4-dihydroxy-2-naphthoyl-CoA hydrolase (COG0824; EC 3.1.2.28): B4589_RS02865 (WP_079232853.1, 132 aa)
- MenA, 1,4-dihydroxy-2-naphthoate polyprenyltransferase (COG1575; EC 2.5.1.74): B4589_RS03105 (WP_079232901.1, 311 aa), B4589_RS08530 (WP_079233872.1, 388 aa)
Not found in this genome: MenC (COG1441), MqnA (COG1427), Add (COG1816), MtnN (COG0775), MqnD (COG2107)
